One subsystem of EMBL GEMs Cohaesibacter marisflavi CGMCC 1 9157, a genome-scale metabolic model of Cohaesibacter marisflavi CGMCC 1 9157: 3 reactions and 4 genes.
The model file names no subsystems; reactions are grouped by the subsystem or pathway that their identifiers have in BiGG, VMH, KEGG or MetaCyc, so a group may be only a fragment of its pathway.

- ATP + 2 H+ + 2-Dehydro-D-gluconate → ADP + 6-Phospho-2-dehydro-D-gluconate in the cytosol. Dehydrogluconokinase (EC 2.7.1.13), encoded by WP_090068608.1.
- NADPH + 6-Phospho-2-dehydro-D-gluconate ⇌ 6-Phospho-D-gluconate + 2 H+ + NADP+ in the cytosol. Phosphogluconate 2 dehydrogenase (EC 1.1.1.43), encoded by WP_090075451.1.
- FAD [cytosol] + D-Gluconate [periplasm] ⇌ FADH2 [cytosol] + 2-Dehydro-D-gluconate [periplasm]. GADktpp (EC 1.1.99.3), encoded by WP_090067671.1 and WP_090067673.1.

Subsystem: Glycolysis